A KEGG organism pathway
Organism: Culex pipiens pallens (northern house mosquito) (Eukaryotes > Animals > Insects > Diptera)
The steps and any description are KEGG's general ones. This genome's genes are matched to them by orthology.

Genes
  RpII140 (120431815): DNA-directed RNA polymerase II subunit RPB2 [K03010; EC 2.7.7.6]
  RpII215 (120413130): DNA-directed RNA polymerase II subunit RPB1 [K03006; EC 2.7.7.6]
  RpII33 (120419304): DNA-directed RNA polymerase II subunit RPB3 [K03011]
  Rpb11 (120415459): DNA-directed RNA polymerase II subunit RPB11 [K03008]
  Polr2D (120412936): DNA-directed RNA polymerase II subunit Rpb4 [K03012]
  Rpb7 (120432379): DNA-directed RNA polymerase II subunit RPB7 [K03015]
  RpII15 (120415999): DNA-directed RNA polymerase II subunit RPB9 [K03017]
  Polr2M (120427678): uncharacterized protein LOC120427678 [K21987]
  120415540: DNA-directed RNA polymerase III subunit RPC2-like [K03021; EC 2.7.7.6]
  120421989: DNA-directed RNA polymerase III subunit RPC2-like [K03021; EC 2.7.7.6]
  Polr3A (120424259): DNA-directed RNA polymerase III subunit RPC1 [K03018; EC 2.7.7.6]
  l(2)37Cg (120424090): probable DNA-directed RNA polymerases I and III subunit RPAC2 [K03020]
  Polr1C (120422791): LOW QUALITY PROTEIN: DNA-directed RNA polymerases I and III subunit RPAC1 [K03027]
  Polr3C (120426246): DNA-directed RNA polymerase III subunit RPC3 [K03023]
  RpIIIC53 (120414830): DNA-directed RNA polymerase III subunit RPC4 [K03026]
  Polr3E (120413225): DNA-directed RNA polymerase III subunit RPC5 [K14721]
  Polr3F (120422452): probable DNA-directed RNA polymerase III subunit RPC6 [K03025]
  Polr3G (120422728): DNA-directed RNA polymerase III subunit RPC7-like [K03024]
  Polr3H (120418009): DNA-directed RNA polymerase III subunit RPC8 [K03022]
  Polr3I (120432328): DNA-directed RNA polymerase III subunit RPC9 [K25304]
  Polr3K (120425584): DNA-directed RNA polymerase III subunit RPC10 isoform X1 [K03019]
  RpI135 (120419048): DNA-directed RNA polymerase I subunit RPA2 [K03002; EC 2.7.7.6]
  RpI1 (120415180): DNA-directed RNA polymerase I subunit RPA1 [K02999; EC 2.7.7.6]
  RpI12 (120426250): DNA-directed RNA polymerase I subunit RPA12 [K03000]
  Polr1F (120418271): uncharacterized protein LOC120418271 [K03004]
  120430730: uncharacterized protein LOC120430730 [K03005]
  120413341: uncharacterized protein LOC120413341 [K03005]
  Rpb5 (120425451): DNA-directed RNA polymerases I, II, and III subunit RPABC1 [K03013]
  RpII18 (120421405): DNA-directed RNA polymerases I, II, and III subunit RPABC2 [K03014]
  Rpb8 (120422214): DNA-directed RNA polymerases I, II, and III subunit RPABC3 [K03016]
  Rpb12 (120415148): DNA-directed RNA polymerases I, II, and III subunit RPABC4 [K03009]
  Rpb10 (120415405): DNA-directed RNA polymerases I, II, and III subunit RPABC5 [K03007]

Name of this pathway: RNA polymerase - Culex pipiens pallens (northern house mosquito)
KEGG pathway cpii03020
Class: Genetic Information Processing > Transcription
